Organism: Muntiacus reevesi. Proteins placed by automatic annotation (unreviewed entries).

Member: phosphoenolpyruvate carboxykinase (GTP) (EC 4.1.1.32). Genes: FD755_006808 (A0A5J5MWD3), FD755_013742 (A0A5N3XPJ0)
  oxaloacetate + GTP = phosphoenolpyruvate + GDP + CO2 [RHEA:10388]
  L-seryl-[protein] + GTP = O-phospho-L-seryl-[protein] + GDP + H(+) [RHEA:64020]
Member: fructose-bisphosphatase (EC 3.1.3.11). Genes: FD755_014808 (A0A5N3XGD2), FD755_014811 (A0A5N3XHP9)
  beta-D-fructose 1,6-bisphosphate + H2O = beta-D-fructose 6-phosphate + phosphate [RHEA:11064]
Member: glucose-6-phosphatase (EC 3.1.3.9). Genes: FD755_021373 (A0A5N3X1J5)
  D-glucose 6-phosphate + H2O = D-glucose + phosphate [RHEA:16689]
Member: triose-phosphate isomerase (EC 5.3.1.1); methylglyoxal synthase (EC 4.2.3.3). Genes: FD755_002566 (A0A5J5NAA5)
  D-glyceraldehyde 3-phosphate = dihydroxyacetone phosphate [RHEA:18585]
  dihydroxyacetone phosphate = methylglyoxal + phosphate [RHEA:17937]
Member: pyruvate carboxylase (EC 6.4.1.1). Genes: FD755_011511 (A0A5N3XSV0)
  hydrogencarbonate + pyruvate + ATP = oxaloacetate + ADP + phosphate + H(+) [RHEA:20844]
Other members. Genes: FD755_009154 (A0A5J5MMJ0), FD755_020518 (A0A5N3X0P8)

Pathway: gluconeogenesis (carbohydrate biosynthesis) in Muntiacus reevesi.
